EMBL GEMs Pannonibacter phragmitetus 31801: Amino acids and related molecules
Organism: Pannonibacter phragmitetus 31801
11 reactions and 9 genes.
The model file names no subsystems; reactions are grouped by the subsystem or pathway that their identifiers have in BiGG, VMH, KEGG or MetaCyc, so a group may be only a fragment of its pathway.

- Acetyl-CoA + H2O + 2,3,4,5-Tetrahydrodipicolinate -> CoA + N Acetyl L 2 amino 6 oxopimelate in the cytosol. Tetrahydrodipicolinate acetyltransferase (EC 2.3.1.-, 2.3.1.89), encoded by WP_058899934.1.
- L-Glutamate + N Acetyl L 2 amino 6 oxopimelate -> 2-Oxoglutarate + N6 Acetyl LL 2 6 diaminopimelate in the cytosol. Acetyl L L diaminopimelate aminotransferase, encoded by WP_058897715.1.
- H2O + N6 Acetyl LL 2 6 diaminopimelate <-> LL-2,6-Diaminoheptanedioate + Acetate in the cytosol. N6 acetyl LL 2 6 diaminoheptanedioate amidohydrolase, no gene assigned.
- L-Arginine + H2O -> Urea + L Ornithine in the cytosol. Arginase (EC 3.5.3.1), encoded by WP_082676078.1.
- Carbamoyl phosphate + L Ornithine <-> L-Citrulline + H+ + Phosphate in the cytosol. Ornithine carbamoyltransferase (EC 2.1.3.3), encoded by WP_058897748.1.
- (R)-2,3-Dihydroxy-3-methylpentanoate -> H2O + R 2 Oxo 3 methylpentanoate in the cytosol. Dihydroxy acid dehydratase  2 3 dihydroxy 3 methylpentanoate, encoded by WP_058900006.1.
- H2O + L-Isoleucine + NAD+ <-> H+ + NADH + Ammonium + R 2 Oxo 3 methylpentanoate in the cytosol. Isoleucine dehydrogenase (EC 1.4.1.20, 1.4.1.9), encoded by WP_082676137.1.
- Reduced glutathione + H2O <-> Cys-Gly + L-Glutamate in the extracellular space. Gamma glutamyltransferase (EC 3.4.19, 3.4.19.13), encoded by WP_058900769.1.
- L-Glutamate + 3-(Imidazol-4-yl)-2-oxopropyl phosphate -> 2-Oxoglutarate + H+ + L-Histidinol phosphate in the cytosol. Histidinol phosphate transaminase (EC 2.6.1.9), encoded by WP_058898537.1.
- Reduced thioredoxin + L methionine R oxide -> H2O + L-Methionine + Oxidized thioredoxin in the cytosol. L methionine R oxide reductase  trdrd, encoded by WP_058898674.1.
- Hydrogen peroxide + L-Methionine -> H2O + L methionine R oxide in the cytosol. L methionine R oxide  H2O2, encoded by WP_058898674.1.